AGORA2 Tropheryma whipplei TW08 27: Glutathione metabolism
Organism: Tropheryma whipplei TW08 27
3 reactions and 4 genes.

- L-cysteinylglycine + H2O -> L-cysteine + Glycine in the cytosol. Alanyl Aminopeptidase (Cys-Gly) (EC 3.4.11.1, 3.4.11.2, 3.4.11.23, 3.4.13.-, 3.4.13.18), encoded by map [TW_RS02715] or TW_RS01410 or pepN [TW_RS01970]. Rhea 28786; KEGG R00899; MetaNetX MNXR95828.
- L-cysteinylglycine + L-glutamate -> Reduced glutathione + H2O in the cytosol. Gamma-glutamyltransferase (EC 2.3.2.2), no gene assigned. MetaNetX MNXR31648.
- N1,N8-Bis(glutathionyl)spermidine + Hydroperoxide <-> H2O + ROH + Trypanothione disulfide in the cytosol. trypanothione:hydroperoxide oxidoreductase, encoded by TW_RS02735 [WP_011096461.1].